Siroheme biosynthesis in Candidatus Nitrosocosmicus arcticus

Class: Porphyrin-containing compound metabolism. Proteins placed by automatic annotation (unreviewed entries).

Sub-pathway: sirohydrochlorin from precorrin-2
Step 1 of 1: precorrin-2 dehydrogenase (EC 1.3.1.76). Genes: NARC_90024 (A0A557SU33)
  precorrin-2 + NAD(+) = sirohydrochlorin + NADH + 2 H(+) [RHEA:15613]
